MapMan bin: Cell wall organisation > hemicellulose > xyloglucan > biosynthesis
Species: Cucumis sativus
Database: MapMan bin assignment (MapMan store resource 536)
Identifier: 21.2.1.1
Parent bin: Cell wall organisation > hemicellulose > xyloglucan
Child terms with annotated genes: Cell wall organisation > hemicellulose > xyloglucan > biosynthesis > 1,4-beta-glucan synthase (CSLC) (5); Cell wall organisation > hemicellulose > xyloglucan > biosynthesis > 1,6-alpha-xylosyltransferase (XXT) (3); Cell wall organisation > hemicellulose > xyloglucan > biosynthesis > 1,2-beta-galactosyltransferase (MUR3-like) (3); Cell wall organisation > hemicellulose > xyloglucan > biosynthesis > 1,2-alpha-fucosyltransferase (FUT) (3); Cell wall organisation > hemicellulose > xyloglucan > biosynthesis > galacturonosyltransferase (XUT1) (1); Cell wall organisation > hemicellulose > xyloglucan > biosynthesis > galactosyltransferase (XLT2) (2)

Cell wall organisation > hemicellulose > xyloglucan > biosynthesis > 1,4-beta-glucan synthase (CSLC) (5):
csav3_2g025880 csav3_3g047200 csav3_7g026550 csav3_4g035320 csav3_5g037390

Cell wall organisation > hemicellulose > xyloglucan > biosynthesis > 1,6-alpha-xylosyltransferase (XXT) (3):
csav3_7g029120, csav3_3g014630, csav3_1g002550

Cell wall organisation > hemicellulose > xyloglucan > biosynthesis > 1,2-beta-galactosyltransferase (MUR3-like) (3):
- csav3_3g028430
- csav3_4g003100
- csav3_6g001050

Cell wall organisation > hemicellulose > xyloglucan > biosynthesis > 1,2-alpha-fucosyltransferase (FUT) (3):
- csav3_4g007540
- csav3_5g032970
- csav3_1g005650

Cell wall organisation > hemicellulose > xyloglucan > biosynthesis > galacturonosyltransferase (XUT1) (1):
csav3_4g028180

Cell wall organisation > hemicellulose > xyloglucan > biosynthesis > galactosyltransferase (XLT2) (2):
- csav3_3g016440
- csav3_5g005500
